MapMan bin: RNA processing > pre-mRNA splicing > spliceosome-associated non-snRNP MOS4-associated complex (MAC) > associated components > component SYF1/MAC9
Species: Carica papaya
Database: MapMan bin assignment (PLAZA 5.0)
Identifier: 16.2.5.2.5
Parent bin: RNA processing > pre-mRNA splicing > spliceosome-associated non-snRNP MOS4-associated complex (MAC) > associated components

Genes assigned to this bin (1):
- Cpa.g.sc27.112
